Organism: Quercus lobata
Source: MapMan bin assignment (PLAZA 5.0)

Genes assigned to this bin (1):
- LHCB6 (light harvesting complex photosystem II subunit 6)

MapMan bin: Photosynthesis > photophosphorylation > photosystem II > LHC-II complex > component LHCb6
Identifier: 1.1.1.1.4
Parent bin: Photosynthesis > photophosphorylation > photosystem II > LHC-II complex
